MapMan bin: Cell wall organisation > pectin > modification and degradation > pectin acetylesterase
Species: Lonicera japonica
Database: MapMan bin assignment (PLAZA 5.0)
Identifier: 21.3.5.4
Parent bin: Cell wall organisation > pectin > modification and degradation

Genes assigned to this bin (28):
- Lj9A237G28
- Lj7A173T15
- Lj8A332T76
- Lj8A332T75
- Lj7A122T6
- Lj3C968G9
- Lj7A168T14
- Lj1A1055T69
- Lj7C755G7
- Lj1A663T71
- Lj7C202T1
- Lj7A164T19
- Lj7A175T10
- Lj4A702T42
- Lj6A165T8
- Lj7C177T1
- Lj7A247T23
- Lj7A199T9
- Lj7C247T11
- Lj7C751T8
- Lj2A216T53
- Lj7C182T2
- Lj5A316T24
- Lj7A168T13
- Lj7A191T9
- Lj7A189T20
- Lj8A332T71
- Lj1A1055T70
